Gene list: KEGG_NUCLEOSIDE-DIPHOSPHATE_KINASE
Species: Populus trichocarpa
Database: PlantGSEA
Description: nucleoside-diphosphate kinase

Genes (4):
Potri.002G138800, Potri.003G068100, Potri.003G140600, Potri.012G093800
